MapMan bin: Cell wall organisation > cellulose
Species: Eucalyptus grandis
Database: MapMan bin assignment (PLAZA 5.0)
Identifier: 21.1
Parent bin: Cell wall organisation
Child terms with annotated genes: Cell wall organisation > cellulose > cellulose synthase complex (CSC) (36); Cell wall organisation > cellulose > cellulose-hemicellulose network assembly (19); Cell wall organisation > cellulose > cellulose modification (7)

Cell wall organisation > cellulose > cellulose synthase complex (CSC) (36):
LOC104418175, LOC104454655, Eucgr.H00646, LOC104416646, Eucgr.H02051, LOC104440888, LOC104450372, LOC104421950, LOC104422608, LOC104437051, LOC104452430, LOC104434088, LOC104450691, LOC104452289, LOC104436967, Eucgr.H00939, LOC104450518, LOC104427784, LOC104419263, LOC104441633, LOC104436022, LOC104418639, LOC104457351, Eucgr.J01639, LOC104450844,
LOC104450692, LOC104428093, LOC104420940, LOC104418234, LOC104447885, LOC104445133, LOC104445003, LOC104437683, LOC104450842, LOC104449307, Eucgr.L02402

Cell wall organisation > cellulose > cellulose-hemicellulose network assembly (19):
Eucgr.E04110, Eucgr.I01370, Eucgr.K02542, Eucgr.L03186, LOC104415214, LOC104415224, LOC104419985, LOC104420942, LOC104420953, LOC104422036, LOC104422037, LOC104426029, LOC104426030, LOC104427732, LOC104440399, LOC104444562, LOC104450215, LOC104454567, LOC104456301

Cell wall organisation > cellulose > cellulose modification (7):
- LOC104421596 (endoglucanase 5)
- LOC104433228 (endoglucanase 8)
- LOC104441656 (endoglucanase 6)
- LOC104441784 (endoglucanase 19)
- LOC104443988 (endoglucanase 6)
- LOC104449794 (endoglucanase 3)
- LOC104456737 (endoglucanase 17)
